Lipoprotein biosynthesis (diacylglyceryl transfer) in Anaerostipes rhamnosivorans

Class: Protein modification. Proteins placed by automatic annotation (unreviewed entries).

Member: phosphatidylglycerol--prolipoprotein diacylglyceryl transferase (EC 2.5.1.145). Genes: lgt (AR1Y2_2637, A0A4P8IGK5)
  L-cysteinyl-[prolipoprotein] + a 1,2-diacyl-sn-glycero-3-phospho-(1'-sn-glycerol) = an S-1,2-diacyl-sn-glyceryl-L-cysteinyl-[prolipoprotein] + sn-glycerol 1-phosphate + H(+) [RHEA:56712]
